Myo-inositol degradation into D-glucuronate in Glarea lozoyensis 74030

Class: Polyol metabolism. Proteins placed by automatic annotation (unreviewed entries).

Sub-pathway: D-glucuronate from myo-inositol
Step 1 of 1: inositol oxygenase (EC 1.13.99.1). Genes: M7I_0643 (H0EDJ4)
  myo-inositol + O2 = D-glucuronate + H2O + H(+) [RHEA:23696]
